Organism: Vibrio cholerae O1 biovar El Tor str. N16961. Proteins placed by automatic annotation (unreviewed entries).

Member. Genes: VC_0780 (Q9KTV7)
  apo-[peptidyl-carrier protein] + CoA = holo-[peptidyl-carrier protein] + adenosine 3',5'-bisphosphate + H(+) [RHEA:46228]
  apo-[aryl-carrier protein] + CoA = holo-[aryl-carrier protein] + adenosine 3',5'-bisphosphate + H(+) [RHEA:48404]

Pathway: enterobactin biosynthesis (siderophore biosynthesis) in Vibrio cholerae O1 biovar El Tor str. N16961.
